Organism: Oropetium thomaeum
Source: MapMan bin assignment (PLAZA 5.0)

Genes assigned to this bin (2):
- Ot_Chr1_gn31616
- Ot_Chr6_g12020

MapMan bin: Cell wall organisation > lignin > monolignol biosynthesis > hydroxycinnamoyl-CoA:quinate/shikimate O-hydroxycinnamoyltransferase (HCT)
Identifier: 21.6.1.1
Parent bin: Cell wall organisation > lignin > monolignol biosynthesis
